Organism: Apostichopus japonicus. Proteins placed by automatic annotation (unreviewed entries).

Member: 3-hydroxyacyl-CoA dehydrogenase (EC 1.1.1.35); enoyl-CoA hydratase (EC 4.2.1.17); Delta(3)-Delta(2)-enoyl-CoA isomerase (EC 5.3.3.8). Genes: BSL78_19958 (A0A2G8K5F1)
  a (3S)-3-hydroxyacyl-CoA + NAD(+) = a 3-oxoacyl-CoA + NADH + H(+) [RHEA:22432]
  a 4-saturated-(3S)-3-hydroxyacyl-CoA = a (3E)-enoyl-CoA + H2O [RHEA:20724]
  a (3E)-enoyl-CoA = a 4-saturated (2E)-enoyl-CoA [RHEA:45228]
  a (3Z)-enoyl-CoA = a 4-saturated (2E)-enoyl-CoA [RHEA:45900]
  (3S)-hydroxyhexadecanoyl-CoA + NAD(+) = 3-oxohexadecanoyl-CoA + NADH + H(+) [RHEA:31159]
  (3S)-hydroxyhexanoyl-CoA = (2E)-hexenoyl-CoA + H2O [RHEA:30547]
  (3S)-hydroxydecanoyl-CoA = (2E)-decenoyl-CoA + H2O [RHEA:31191]
  (3S)-hydroxydecanoyl-CoA + NAD(+) = 3-oxodecanoyl-CoA + NADH + H(+) [RHEA:31187]
  (3E)-decenoyl-CoA = (2E)-decenoyl-CoA [RHEA:45752]
  (3E)-hexenoyl-CoA = (2E)-hexenoyl-CoA [RHEA:45736]
  (3S)-hydroxyhexadecanoyl-CoA = (2E)-hexadecenoyl-CoA + H2O [RHEA:31163]
  (3E,5Z)-tetradecadienoyl-CoA = (2E,5Z)-tetradecadienoyl-CoA [RHEA:47464]
  (3Z)-hexenoyl-CoA = (2E)-hexenoyl-CoA [RHEA:45748]
  (3E,5Z)-octadienoyl-CoA = (2E,5Z)-octadienoyl-CoA [RHEA:49932]
  (2E)-hexadecenedioyl-CoA + H2O = (3S)-hydroxyhexadecanedioyl-CoA [RHEA:40259]
  (2S,3S)-3-hydroxy-2-methylbutanoyl-CoA = (2E)-2-methylbut-2-enoyl-CoA + H2O [RHEA:31119]
  (3S)-hydroxyhexadecanedioyl-CoA + NAD(+) = 3-oxohexadecanedioyl-CoA + NADH + H(+) [RHEA:40267]
Member: 3-hydroxyacyl-CoA dehydrogenase (EC 1.1.1.35); enoyl-CoA hydratase (EC 4.2.1.17); Delta(3)-Delta(2)-enoyl-CoA isomerase (EC 5.3.3.8). Genes: BSL78_12041 (A0A2G8KSW2)
  a (3S)-3-hydroxyacyl-CoA + NAD(+) = a 3-oxoacyl-CoA + NADH + H(+) [RHEA:22432]
  a 4-saturated-(3S)-3-hydroxyacyl-CoA = a (3E)-enoyl-CoA + H2O [RHEA:20724]
  a (3E)-enoyl-CoA = a 4-saturated (2E)-enoyl-CoA [RHEA:45228]
  a (3Z)-enoyl-CoA = a 4-saturated (2E)-enoyl-CoA [RHEA:45900]
  (3S)-hydroxyhexadecanoyl-CoA + NAD(+) = 3-oxohexadecanoyl-CoA + NADH + H(+) [RHEA:31159]
  (3S)-hydroxyhexanoyl-CoA = (2E)-hexenoyl-CoA + H2O [RHEA:30547]
  (3S)-hydroxydecanoyl-CoA = (2E)-decenoyl-CoA + H2O [RHEA:31191]
  (3S)-hydroxydecanoyl-CoA + NAD(+) = 3-oxodecanoyl-CoA + NADH + H(+) [RHEA:31187]
  (3E)-decenoyl-CoA = (2E)-decenoyl-CoA [RHEA:45752]
  (3E)-hexenoyl-CoA = (2E)-hexenoyl-CoA [RHEA:45736]
  (3S)-hydroxyhexadecanoyl-CoA = (2E)-hexadecenoyl-CoA + H2O [RHEA:31163]
  (3E,5Z)-tetradecadienoyl-CoA = (2E,5Z)-tetradecadienoyl-CoA [RHEA:47464]
  (3Z)-hexenoyl-CoA = (2E)-hexenoyl-CoA [RHEA:45748]
  (3E,5Z)-octadienoyl-CoA = (2E,5Z)-octadienoyl-CoA [RHEA:49932]
  (3S)-hydroxyhexadecanedioyl-CoA + NAD(+) = 3-oxohexadecanedioyl-CoA + NADH + H(+) [RHEA:40267]
  (2S,3S)-3-hydroxy-2-methylbutanoyl-CoA = (2E)-2-methylbut-2-enoyl-CoA + H2O [RHEA:31119]
  (2E)-hexadecenedioyl-CoA + H2O = (3S)-hydroxyhexadecanedioyl-CoA [RHEA:40259]
Member: 3-hydroxyacyl-CoA dehydrogenase (EC 1.1.1.35); enoyl-CoA hydratase (EC 4.2.1.17); Delta(3)-Delta(2)-enoyl-CoA isomerase (EC 5.3.3.8). Genes: BSL78_26764 (A0A2G8JKX4), A0A2H4Z9T6
  a (3S)-3-hydroxyacyl-CoA + NAD(+) = a 3-oxoacyl-CoA + NADH + H(+) [RHEA:22432]
  a 4-saturated-(3S)-3-hydroxyacyl-CoA = a (3E)-enoyl-CoA + H2O [RHEA:20724]
  a (3E)-enoyl-CoA = a 4-saturated (2E)-enoyl-CoA [RHEA:45228]
  a (3Z)-enoyl-CoA = a 4-saturated (2E)-enoyl-CoA [RHEA:45900]
  (3S)-hydroxyhexadecanoyl-CoA + NAD(+) = 3-oxohexadecanoyl-CoA + NADH + H(+) [RHEA:31159]
  (3S)-hydroxyhexanoyl-CoA = (2E)-hexenoyl-CoA + H2O [RHEA:30547]
  (3S)-hydroxydecanoyl-CoA = (2E)-decenoyl-CoA + H2O [RHEA:31191]
  (3S)-hydroxydecanoyl-CoA + NAD(+) = 3-oxodecanoyl-CoA + NADH + H(+) [RHEA:31187]
  (3E)-decenoyl-CoA = (2E)-decenoyl-CoA [RHEA:45752]
  (3E)-hexenoyl-CoA = (2E)-hexenoyl-CoA [RHEA:45736]
  (3S)-hydroxyhexadecanoyl-CoA = (2E)-hexadecenoyl-CoA + H2O [RHEA:31163]
  (3E,5Z)-octadienoyl-CoA = (2E,5Z)-octadienoyl-CoA [RHEA:49932]
  (3E,5Z)-tetradecadienoyl-CoA = (2E,5Z)-tetradecadienoyl-CoA [RHEA:47464]
  (3Z)-hexenoyl-CoA = (2E)-hexenoyl-CoA [RHEA:45748]
  (3S)-hydroxyhexadecanedioyl-CoA + NAD(+) = 3-oxohexadecanedioyl-CoA + NADH + H(+) [RHEA:40267]
  (2E)-hexadecenedioyl-CoA + H2O = (3S)-hydroxyhexadecanedioyl-CoA [RHEA:40259]
  (2S,3S)-3-hydroxy-2-methylbutanoyl-CoA = (2E)-2-methylbut-2-enoyl-CoA + H2O [RHEA:31119]
Member. Genes: BSL78_13796 (A0A2G8KMY8), BSL78_12748 (A0A2G8KQV1), BSL78_03989 (A0A2G8LFS9), BSL78_03992 (A0A2G8LG09)
  4,8-dimethylnonanoyl-CoA + (R)-carnitine = O-4,8-dimethylnonanoyl-(R)-carnitine + CoA [RHEA:44860]
Other members. Genes: BSL78_26622 (A0A2G8JLD0), BSL78_11308 (A0A2G8KUU6), BSL78_07967 (A0A2G8L4J1)

Pathway: fatty acid beta-oxidation (lipid metabolism) in Apostichopus japonicus.
